Organism: Durio zibethinus
Source: MapMan bin assignment (PLAZA 5.0)

Genes assigned to this bin (8):
Duzib187G1673 Duzib187G1840 Duzib132G0492 Duzib116G0294 Duzib268G0762 Duzib151G0931 Duzib264G0925 Duzib093G1407

MapMan bin: Photosynthesis > photorespiration > serine hydroxymethyltransferase (SHM)
Identifier: 1.3.5
Parent bin: Photosynthesis > photorespiration
